Menaquinone biosynthesis in Paracoccus alkenifer

Class: Quinol/quinone metabolism. Proteins placed by automatic annotation (unreviewed entries).

Sub-pathway: menaquinol from 1,4-dihydroxy-2-naphthoate
Step 2 of 2: demethylmenaquinone methyltransferase (EC 2.1.1.163); 2-methoxy-6-polyprenyl-1,4-benzoquinol methylase (EC 2.1.1.201). Genes: ubiE (SAMN04488075_0579, A0A1H6JWK2)
  a 2-demethylmenaquinol + S-adenosyl-L-methionine = a menaquinol + S-adenosyl-L-homocysteine + H(+) [RHEA:42640]
  a 2-methoxy-6-(all-trans-polyprenyl)benzene-1,4-diol + S-adenosyl-L-methionine = a 5-methoxy-2-methyl-3-(all-trans-polyprenyl)benzene-1,4-diol + S-adenosyl-L-homocysteine + H(+) [RHEA:28286]

Not placed at a step:
Member: 1,4-dihydroxy-2-naphthoyl-CoA synthase (EC 4.1.3.36). Genes: menB (SAMN04488075_3081, A0A1H6NB77)
  2-succinylbenzoyl-CoA + H(+) = 1,4-dihydroxy-2-naphthoyl-CoA + H2O [RHEA:26562]
